Organism: Cephalotus follicularis. Proteins placed by automatic annotation (unreviewed entries).

Member: tRNA 4-demethylwyosine synthase (AdoMet-dependent) (EC 4.1.3.44). Genes: CFOL_v3_02401 (A0A1Q3AT06)
  N(1)-methylguanosine(37) in tRNA(Phe) + pyruvate + S-adenosyl-L-methionine = 4-demethylwyosine(37) in tRNA(Phe) + 5'-deoxyadenosine + L-methionine + CO2 + H2O [RHEA:36347]
Member: tRNA(Phe) 7-[(3-amino-3-carboxypropyl)-4-demethylwyosine(37)-N(4)]-methyltransferase (EC 2.1.1.282); tRNA(Phe) (4-demethylwyosine(37)-C(7)) aminocarboxypropyltransferase (EC 2.5.1.114). Genes: CFOL_v3_28463 (A0A1Q3CY96)
  4-demethyl-7-[(3S)-3-amino-3-carboxypropyl]wyosine(37) in tRNA(Phe) + S-adenosyl-L-methionine = 7-[(3S)-3-amino-3-carboxypropyl]wyosine(37) in tRNA(Phe) + S-adenosyl-L-homocysteine + H(+) [RHEA:36635]
  4-demethylwyosine(37) in tRNA(Phe) + S-adenosyl-L-methionine = 4-demethyl-7-[(3S)-3-amino-3-carboxypropyl]wyosine(37) in tRNA(Phe) + S-methyl-5'-thioadenosine + H(+) [RHEA:36355]

Pathway: wybutosine-tRNA(Phe) biosynthesis (trna modification) in Cephalotus follicularis.
